Pathway: Ferroptosis - Phasianus colchicus (Ring-necked pheasant)
KEGG pathway pcoc04216
Organism: Phasianus colchicus (Ring-necked pheasant) (Eukaryotes > Animals > Birds > Galliformes)
Derived from the reference map by orthology, which does not show that the pathway is active here.
Class: Cellular Processes > Cell growth and death

[Interactions and regulation (reference wiring, genes placed by orthology)]
  Erastin inhibits the complex of 116226803 [SLC7A11] + SLC3A2.
  Sorafenib (USAN/INN) inhibits the complex of 116226803 [SLC7A11] + SLC3A2.
  L-Glutamate inhibits the complex of 116226803 [SLC7A11] + SLC3A2.
  Sulfasalazine (USP/INN) inhibits the complex of 116226803 [SLC7A11] + SLC3A2.
  SLC3A2 binds 116226803 [SLC7A11].
  RSL3 inhibits GPX4.
  Fe3+ binds TF.
  TF binds TFRC.
  TFRC binds TF.
  PCBP2 binds Fe2+.
  VDAC2/VDAC3 indirectly activates Hydroxyl radical/Hydrogen peroxide.
  CYBB indirectly activates Hydroxyl radical/Hydrogen peroxide.
  Fe3+ binds FTH1.
  NCOA4 binds FTH1.

[Genes]
  SLC3A2 (116237754): 4F2 cell-surface antigen heavy chain [K06519]
  116226803: cystine/glutamate transporter-like [K13869]
  GCLC (116240808): glutamate--cysteine ligase catalytic subunit [K11204; EC 6.3.2.2]
  GCLM (116243479): glutamate--cysteine ligase regulatory subunit isoform X1 [K11205]
  GSS (116235143): glutathione synthetase isoform X1 [K21456; EC 6.3.2.3]
  GPX4 (116235806): phospholipid hydroperoxide glutathione peroxidase isoform X1 [K05361; EC 1.11.1.12]
  ACSL4 (116229776): long-chain-fatty-acid--CoA ligase 4 isoform X1 [K01897; EC 6.2.1.3]
  ACSL3 (116230928): long-chain-fatty-acid--CoA ligase 3 [K01897; EC 6.2.1.3]
  ACSL5 (116231618): long-chain-fatty-acid--CoA ligase 5 [K01897; EC 6.2.1.3]
  ACSL6 (116232228): long-chain-fatty-acid--CoA ligase 6 isoform X1 [K01897; EC 6.2.1.3]
  ACSL1 (116237987): long-chain-fatty-acid--CoA ligase 1 [K01897; EC 6.2.1.3]
  LPCAT3 (116240007): lysophospholipid acyltransferase 5 [K13515; EC 2.3.1.23, 2.3.1.-]
  SAT1 (116232744): diamine acetyltransferase 1 [K00657; EC 2.3.1.57]
  TF (116230817): ovotransferrin [K14736]
  TFRC (116235355): LOW QUALITY PROTEIN: transferrin receptor protein 1 [K06503]
  STEAP3 (116227411): metalloreductase STEAP3 [K10142; EC 1.16.1.-]
  SLC39A8 (116238889): zinc transporter ZIP8 isoform X1 [K14714]
  SLC39A14 (116238373): zinc transporter ZIP14 isoform X1 [K14720]
  PCBP2 (116234939): poly(rC)-binding protein 2 isoform X1 [K13162]
  SLC40A1 (116235948): solute carrier family 40 member 1 isoform X1 [K14685]
  CP (116235427): ceruloplasmin [K13624; EC 1.16.3.1]
  FTH1 (116238983): ferritin heavy chain [K00522; EC 1.16.3.1]
  MAP1LC3C (116228546): microtubule-associated proteins 1A/1B light chain 3C [K10435]
  MAP1LC3A (116236853): microtubule-associated proteins 1A/1B light chain 3A [K10435]
  MAP1LC3B (116243934): microtubule-associated proteins 1A/1B light chain 3B [K10435]
  ATG5 (116240764): autophagy protein 5 [K08339]
  ATG7 (116239115): ubiquitin-like modifier-activating enzyme ATG7 [K08337]
  NCOA4 (116234714): nuclear receptor coactivator 4 isoform X1 [K09289]
  PRNP (116238382): major prion protein homolog [K05634]
  HMOX1 (116233287): heme oxygenase 1 [K00510; EC 1.14.14.18]
  VDAC2 (116235073): voltage-dependent anion-selective channel protein 2 isoform X1 [K15040]
  VDAC3 (116234508): voltage-dependent anion-selective channel protein 3 isoform X1 [K15041]
  CYBB (116229838): cytochrome b-245 heavy chain [K21421; EC 1.-.-.-]
